Tyrosine metabolism in Microbacterium hominis NBRC 15708
Subsystem of EMBL GEMs Microbacterium hominis NBRC 15708, a genome-scale metabolic model of Microbacterium hominis NBRC 15708. It holds 3 reactions and 2 genes.
The model file names no subsystems; reactions are grouped by the subsystem or pathway that their identifiers have in BiGG, VMH, KEGG or MetaCyc, so a group may be only a fragment of its pathway.

reaction | equation | compartment | EC | gene rule | PMID
5 carboxymethyl 2 hydroxymuconate delta isomerase | 5-Carboxymethyl-2-hydroxymuconate => 5-Carboxy-2-oxohept-3-enedioate | cytosol | 5.3.3.10 | - | -
2-hydroxyhepta-2,4-diene-1,7-dioate isomerase | 2-Hydroxyhepta-2-4-dienedioate <=> 2-Oxohept-3-ene-1,7-dioate | cytosol | - | WP_060958430.1 | -
2-oxo-hept-3-ene-1,7-dioate hydratase | H2O + 2-Oxohept-3-ene-1,7-dioate => 2,4-Dihydroxyhept-2-enedioate | cytosol | 4.2.1.- | WP_060960439.1 | -